4 hydroxyphenylacetate catabolism in Amphritea atlantica DSM 18887
Subsystem of EMBL GEMs Amphritea atlantica DSM 18887, a genome-scale metabolic model of Amphritea atlantica DSM 18887. It holds 8 reactions and 11 genes.
The model file names no subsystems; reactions are grouped by the subsystem or pathway that their identifiers have in BiGG, VMH, KEGG or MetaCyc, so a group may be only a fragment of its pathway.

1. 4 hydroxyphenylacetate 3 monooxygenase FADH2, EC 1.14.14.9
   FADH2 + O2 + 4-Hydroxyphenylacetate → FAD + H2O + 3-4-Dihydroxyphenylacetate  (cytosol)
   Genes: WP_091359708.1

2. 3 4 dihydroxyphenylacetate 2 3 dioxygenase, EC 1.13.11.15
   O2 + 3-4-Dihydroxyphenylacetate → H+ + 2-Hydroxy-5-carboxymethylmuconate-Semialdehyde  (cytosol)
   Genes: WP_091357749.1

3. 4 carboxy 2 hydroxymuconate 6 semialdehyde dehydrogenase, EC 1.2.1.60
   H2O + NAD+ + 2-Hydroxy-5-carboxymethylmuconate-Semialdehyde → 2 H+ + NADH + 5-Carboxymethyl-2-hydroxymuconate  (cytosol)
   Genes: WP_091353336.1

4. 5 carboxymethyl 2 hydroxymuconate delta isomerase, EC 5.3.3.10
   5-Carboxymethyl-2-hydroxymuconate → 5-Carboxy-2-oxohept-3-enedioate  (cytosol)
   Genes: WP_091353337.1

5. 5 carboxy 2 oxohept 3 enedioate decarboxylation
   H+ + 5-Carboxy-2-oxohept-3-enedioate → CO2 + 2-Hydroxyhepta-2-4-dienedioate  (cytosol)
   Genes: WP_091353332.1 or WP_091353334.1 or WP_091353504.1

6. 2hh24dd hydratase
   H2O + 2-Hydroxyhepta-2-4-dienedioate → 4-Hydroxy-2-ketopimelate  (cytosol)
   Genes: WP_091353329.1 or WP_091360913.1

7. 4h2kpi Lyase, EC 4.1.2.52
   4-Hydroxy-2-ketopimelate → Pyruvate + Succinic semialdehyde  (cytosol)
   Genes: WP_091353331.1

8. 4 hydroxyphenylacetate 3 monooxygenase nadh, EC 1.14.14.9
   H+ + NADH + O2 + 4-Hydroxyphenylacetate → H2O + NAD+ + 3-4-Dihydroxyphenylacetate  (cytosol)
   Genes: WP_091352267.1 or WP_091359708.1